Organism: Obba rivulosa. Proteins placed by automatic annotation (unreviewed entries).

Sub-pathway: alpha-D-mannose 1-phosphate from D-fructose 6-phosphate
Step 1 of 2: mannose-6-phosphate isomerase (EC 5.3.1.8). Genes: OBBRIDRAFT_732619 (A0A8E2AZI5), OBBRIDRAFT_777502 (A0A8E2B2K5)
  D-mannose 6-phosphate = D-fructose 6-phosphate [RHEA:12356]
Step 2 of 2: phosphomannomutase (EC 5.4.2.8). Genes: OBBRIDRAFT_811014 (A0A8E2DQ27)
  alpha-D-mannose 1-phosphate = D-mannose 6-phosphate [RHEA:11140]

Not placed at a step:
Other members. Genes: OBBRIDRAFT_840204 (A0A8E2AI09)

Pathway: GDP-alpha-D-mannose biosynthesis (nucleotide-sugar biosynthesis) in Obba rivulosa.
